AMP biosynthesis via de novo pathway in Mycolicibacterium thermoresistibile ATCC 19527

Class: Purine metabolism. Proteins placed by automatic annotation (unreviewed entries).

Sub-pathway: AMP from IMP
Step 1 of 2: adenylosuccinate synthase (EC 6.3.4.4). Genes: purA (KEK_15993, G7CHV6)
  IMP + L-aspartate + GTP = N(6)-(1,2-dicarboxyethyl)-AMP + GDP + phosphate + 2 H(+) [RHEA:15753]
Step 2 of 2: adenylosuccinate lyase (EC 4.3.2.2). Genes: KEK_13923 (G7CGP2)
  (2S)-2-[5-amino-1-(5-phospho-beta-D-ribosyl)imidazole-4-carboxamido]succinate = 5-amino-1-(5-phospho-beta-D-ribosyl)imidazole-4-carboxamide + fumarate [RHEA:23920]
  N(6)-(1,2-dicarboxyethyl)-AMP = fumarate + AMP [RHEA:16853]
